GMP biosynthesis via salvage pathway in Xenorhabdus miraniensis

Class: Purine metabolism. Proteins placed by automatic annotation (unreviewed entries).

Sub-pathway: GMP from guanine
Step 1 of 1: hypoxanthine phosphoribosyltransferase (EC 2.4.2.8); xanthine phosphoribosyltransferase (EC 2.4.2.22). Genes: gpt (Xmir_02682, A0A2D0JP15)
  IMP + diphosphate = hypoxanthine + 5-phospho-alpha-D-ribose 1-diphosphate [RHEA:17973]
  GMP + diphosphate = guanine + 5-phospho-alpha-D-ribose 1-diphosphate [RHEA:25424]
  XMP + diphosphate = xanthine + 5-phospho-alpha-D-ribose 1-diphosphate [RHEA:10800]

Not placed at a step:
Member: inosine kinase (EC 2.7.1.73). Genes: gsk (Xmir_02851, A0A2D0JNC9)
  inosine + ATP = IMP + ADP + H(+) [RHEA:21140]
  guanosine + ATP = GMP + ADP + H(+) [RHEA:27710]
